Tyrosine metabolism - Xenorhabdus budapestensis
KEGG pathway xbu00350
Organism: Xenorhabdus budapestensis (Prokaryotes > Bacteria > Enterobacteria > Xenorhabdus)
Genes are placed on KEGG's reference pathway by orthology. The organism may not use every step.
Class: Metabolism > Amino acid metabolism

Homoprotocatechuate degradation, homoprotocatechuate => 2-oxohept-3-enedioate (module M00533, complete in this genome):
1. 3,4-Dihydroxyphenylacetate <=> 2-Hydroxy-5-carboxymethylmuconate semialdehyde. 3,4-Dihydroxyphenylacetate + Oxygen <=> 2-Hydroxy-5-carboxymethylmuconate semialdehyde (R03303, EC 1.13.11.15). Catalysed by 3,4-dihydroxyphenylacetate 2,3-dioxygenase: hpaD (HGO23_05365).
2. 2-Hydroxy-5-carboxymethylmuconate semialdehyde <=> 5-Carboxymethyl-2-hydroxymuconate. 2-Hydroxy-5-carboxymethylmuconate semialdehyde + NAD+ + H2O <=> 5-Carboxymethyl-2-hydroxymuconate + NADH + H+ (R04418, EC 1.2.1.60). Catalysed by 5-carboxymethyl-2-hydroxymuconic-semialdehyde dehydrogenase: hpaE (HGO23_05370).
3. 5-Carboxymethyl-2-hydroxymuconate <=> 5-Carboxy-2-oxohept-3-enedioate (R04379, EC 5.3.3.10). Catalysed by 5-carboxymethyl-2-hydroxymuconate isomerase: HGO23_05360.
4. 5-Carboxy-2-oxohept-3-enedioate => 2-Hydroxyhepta-2,4-dienedioate. 5-Carboxy-2-oxohept-3-enedioate <=> 2-Hydroxyhepta-2,4-dienedioate + CO2 (R04380, EC 4.1.1.68). Catalysed by 5-oxopent-3-ene-1,2,5-tricarboxylate decarboxylase / 2-hydroxyhepta-2,4-diene-1,7-dioate isomerase: HGO23_05375, HGO23_05380.
5. 2-Hydroxyhepta-2,4-dienedioate <=> 2-Oxohept-3-enedioate. 2-Oxohept-3-enedioate <=> 2-Hydroxyhepta-2,4-dienedioate (R04134, EC 5.3.3.-). Catalysed by 5-oxopent-3-ene-1,2,5-tricarboxylate decarboxylase / 2-hydroxyhepta-2,4-diene-1,7-dioate isomerase: HGO23_05375, HGO23_05380.

Further reactions:
- L-Tyrosine <=> 3-(4-Hydroxyphenyl)pyruvate. L-Tyrosine + 2-Oxoglutarate <=> 3-(4-Hydroxyphenyl)pyruvate + L-Glutamate (R00734, EC 2.6.1.1, 2.6.1.57, 2.6.1.9). Catalysed by aspartate aminotransferase: HGO23_12285; histidinol-phosphate aminotransferase: hisC (HGO23_12560); aromatic-amino-acid transaminase: HGO23_04740.
- 3,4-Dihydroxyphenylacetaldehyde => 3,4-Dihydroxyphenylacetate. 3,4-Dihydroxyphenylacetaldehyde + NAD+ + H2O <=> 3,4-Dihydroxyphenylacetate + NADH + H+ (R03300, EC 1.2.1.39). Catalysed by phenylacetaldehyde dehydrogenase: HGO23_03135.
- 4-Hydroxyphenylacetaldehyde <=> 4-Hydroxyphenylacetate. 4-Hydroxyphenylacetaldehyde + NAD+ + H2O <=> 4-Hydroxyphenylacetate + NADH + H+ (R02695, EC 1.2.1.39). Catalysed by phenylacetaldehyde dehydrogenase: HGO23_03135.
- 2,5-Dihydroxybenzoate => Maleylpyruvate. 2,5-Dihydroxybenzoate + Oxygen <=> Maleylpyruvate (R02656, EC 1.13.11.4). Catalysed by gentisate 1,2-dioxygenase: HGO23_11075.
- 4-Hydroxyphenylacetate => 3,4-Dihydroxyphenylacetate. 4-Hydroxyphenylacetate + Oxygen + NADH + H+ <=> 3,4-Dihydroxyphenylacetate + NAD+ + H2O (R02698, EC 1.14.14.9). Catalysed by 4-hydroxyphenylacetate 3-monooxygenase: hpaB (HGO23_05330), HGO23_17980; flavin reductase (NADH): hpaC (HGO23_05325).
- 2-Hydroxyhepta-2,4-dienedioate => 2,4-Dihydroxyhept-2-enedioate. 2-Hydroxyhepta-2,4-dienedioate + H2O <=> 2,4-Dihydroxyhept-2-enedioate (R06897, EC 4.2.1.-). Catalysed by 2-oxo-hept-3-ene-1,7-dioate hydratase: hpaH (HGO23_05350).
- 2,4-Dihydroxyhept-2-enedioate => Succinate semialdehyde. Succinate semialdehyde + Pyruvate <=> 2,4-Dihydroxyhept-2-enedioate (R01647, EC 4.1.2.52). Catalysed by 4-hydroxy-2-oxoheptanedioate aldolase: hpaI (HGO23_05345).
- Succinate semialdehyde => Succinate. Succinate semialdehyde + NAD+ + H2O <=> Succinate + NADH + H+ (R00713, EC 1.2.1.16). Catalysed by succinate-semialdehyde dehydrogenase / glutarate-semialdehyde dehydrogenase: HGO23_05355.
- Succinate semialdehyde => Succinate. Succinate semialdehyde + NADP+ + H2O <=> Succinate + NADPH + H+ (R00714, EC 1.2.1.16, 1.2.1.79). Catalysed by succinate-semialdehyde dehydrogenase / glutarate-semialdehyde dehydrogenase: HGO23_05355.
- 2-Oxohept-3-enedioate => 2,4-Dihydroxyhept-2-enedioate. 2-Oxohept-3-enedioate + H2O <=> 2,4-Dihydroxyhept-2-enedioate (R04132, EC 4.2.1.-). Catalysed by 2-oxo-hept-3-ene-1,7-dioate hydratase: hpaH.
- 3-Hydroxyphenylacetate => 3,4-Dihydroxyphenylacetate. 3-Hydroxyphenylacetate + Oxygen + NADH + H+ <=> 3,4-Dihydroxyphenylacetate + NAD+ + H2O (R03299, EC 1.14.14.9). Catalysed by 4-hydroxyphenylacetate 3-monooxygenase: hpaB, HGO23_17980; flavin reductase (NADH): hpaC.
- 3,4-Dihydroxyphenylethyleneglycol <=> 3,4-Dihydroxymandelaldehyde. 3,4-Dihydroxyphenylethyleneglycol + NAD+ <=> 3,4-Dihydroxymandelaldehyde + NADH + H+ (R04880, EC 1.1.1.1). Catalysed by S-(hydroxymethyl)glutathione dehydrogenase / alcohol dehydrogenase: HGO23_05485; alcohol dehydrogenase: yiaY (HGO23_12590).

Modules complete in this genome:
- Homoprotocatechuate degradation, homoprotocatechuate => 2-oxohept-3-enedioate (M00533)
